Pathway: Focal adhesion - Ochotona princeps (American pika)
KEGG pathway opi04510
Organism: Ochotona princeps (American pika) (Eukaryotes > Animals > Mammals > Lagomorpha)
Genes are placed on KEGG's reference pathway by orthology. The organism may not use every step.
Class: Cellular Processes > Cellular community - eukaryotes

Cell-matrix adhesions play essential roles in important biological processes including cell motility, cell proliferation, cell differentiation, regulation of gene expression and cell survival. At the cell-extracellular matrix contact points, specialized structures are formed and termed focal adhesions, where bundles of actin filaments are anchored to transmembrane receptors of the integrin family through a multi-molecular complex of junctional plaque proteins. Some of the constituents of focal adhesions participate in the structural link between membrane receptors and the actin cytoskeleton, while others are signalling molecules, including different protein kinases and phosphatases, their substrates, and various adapter proteins. Integrin signaling is dependent upon the non-receptor tyrosine kinase activities of the FAK and src proteins as well as the adaptor protein functions of FAK, src and Shc to initiate downstream signaling events. These signalling events culminate in reorganization of the actin cytoskeleton; a prerequisite for changes in cell shape and motility, and gene expression. Similar morphological alterations and modulation of gene expression are initiated by the binding of growth factors to their respective receptors, emphasizing the considerable crosstalk between adhesion- and growth factor-mediated signalling.

## Interactions and regulation (reference wiring, genes placed by orthology)
- Key: -> activation, -| inhibition, => induced expression, =| repressed expression, --- binding, -+- dissociation, ..> indirect effect, -/- lost interaction, ... state change.
- VWF group (VWF, THBS1, COMP, THBS4, THBS2, THBS3, LAMC1, LAMA1, LAMA2, FN1, COL1A1, COL1A2, COL2A1, COL4A3, COL4A4, COL4A2, COL4A1, COL4A6, COL4A5, COL6A5, COL6A6, COL6A2, COL6A1, COL6A3, COL9A2, COL9A1, COL9A3, LAMA3, LAMA5, LAMA4, LAMB2, LAMB3, LAMC2, LAMC3, CHAD, RELN, SPP1, VTN, TNXB, TNR, TNC, TNN, IBSP, 101531703 [LAMB1], 101528760 [COL9A], 118758092 [LAMA3_5]) -> the complex of ITGB1 group (ITGB1, ITGB3, ITGB4, ITGB5, ITGB6, ITGB7, ITGB8, 101532669 [ITGB1]) + ITGA2B group (ITGA2B, ITGA1, ITGA2, ITGA3, ITGA4, ITGA5, ITGA6, ITGAV, ITGA7, ITGA8, ITGA9, ITGA10, ITGA11)
- FLNA/FLNB --- the complex of ITGB1 group + ITGA2B group
- ZYX --- ACTN1/ACTN4; ACTG1/ACTB
- ACTN1/ACTN4 --- the complex of ITGB1 group + ITGA2B group
- VASP --- the complex of ITGB1 group + ITGA2B group; ACTG1/ACTB
- EMP2 --- ITGB1 group
- ITGB1 group --- CAV1/CAV2/CAV3; PRKCA/PRKCB/PRKCG
- ITGB1 group -> SRC; PTK2
- CAV1/CAV2/CAV3 -> FYN
- FYN -> SHC1 group (SHC1, SHC2, SHC3, SHC4) (phosphorylation)
- SHC1 group -> GRB2
- GRB2 -> SOS2/SOS1
- SOS2/SOS1 -> HRAS
- HRAS -> PIK3CA group (PIK3CA, PIK3CB, PIK3CD, PIK3R1, PIK3R3, PIK3R2); RAF1
- PIK3CA group is linked to ILK, PDPK1, AKT1/AKT3/AKT2 and VAV1/VAV3/VAV2 via Phosphatidylinositol-3,4,5-trisphosphate
- PDPK1 phosphorylates AKT1/AKT3/AKT2
- AKT1/AKT3/AKT2 -| GSK3B (phosphorylation)
- GSK3B -| CTNNB1 (phosphorylation)
- CTNNB1 => CCND1/CCND2/CCND3
- ILK --- PXN
- ILK phosphorylates AKT1/AKT3/AKT2
- PXN --- the complex of ITGB1 group + ITGA2B group; VCL; PARVA/PARVB/PARVG
- PXN ..> ACTG1/ACTB
- PARVA/PARVB/PARVG --- the complex of ITGB1 group + ITGA2B group; ILK; ACTG1/ACTB
- VCL --- ACTN1/ACTN4; TLN2/TLN1; ACTG1/ACTB
- TLN2/TLN1 --- the complex of ITGB1 group + ITGA2B group
- VAV1/VAV3/VAV2 -> RAC1 group (RAC1, RAC2, RAC3, 101527518 [RAC1])
- RAC1 group -> PAK1 group (PAK1, PAK2, PAK3, PAK4, PAK5, PAK6)
- RAC1 group ..> MAPK8/MAPK9/MAPK10 (phosphorylation)
- RAC1 group -> ACTG1/ACTB (indirect effect)
- PAK1 group phosphorylates RAF1 and MAP2K1
- PAK1 group -| MYLK3 group (MYLK3, MYLK, MYLK2, MYLK4) (phosphorylation)
- MYLK3 group -> MYL2 group (MYL2, MYL7, MYL9, MYL10, MYL11, 101517508 [MYL12], 101533077 [MYL12], 101533474 [MYL12]) (phosphorylation)
- MYL2 group -> ACTG1/ACTB
- RAF1 phosphorylates MAP2K1
- RAF1 -| BAD (phosphorylation)
- MAP2K1 phosphorylates MAPK3/101525427 [ERK]
- MAP2K1 -| BAD (phosphorylation)
- MAPK3/101525427 [ERK] phosphorylates ELK1 and BCL2
- ELK1 => CCND1/CCND2/CCND3; BIRC2/BIRC3/XIAP
- MAPK8/MAPK9/MAPK10 phosphorylates JUN
- JUN => CCND1/CCND2/CCND3
- PRKCA/PRKCB/PRKCG -> PTK2 (phosphorylation)
- PTK2 -> PIK3CA group; GRB2
- PTK2 phosphorylates SRC, RASGRF1 and BCAR1
- PTK2 -> SHC1 group; PXN (phosphorylation)
- PTK2 ..> CAPN2
- RASGRF1 -> RHOA/101535305 [RHOA]
- RHOA/101535305 [RHOA] -> DIAPH1; ROCK1/ROCK2; PIP5K1C/PIP5K1B/PIP5K1A
- ROCK1/ROCK2 phosphorylates MYL2 group
- ROCK1/ROCK2 -| PPP1CB group (PPP1CB, PPP1CA, PPP1CC, PPP1R12A, PPP1R12B, PPP1R12C) (phosphorylation)
- PPP1CB group -| MYL2 group (dephosphorylation)
- DIAPH1 ..> ACTG1/ACTB
- PIP5K1C/PIP5K1B/PIP5K1A is linked to VCL and ACTG1/ACTB via 1-Phosphatidyl-D-myo-inositol 4,5-bisphosphate
- SRC phosphorylates ARHGAP35/ARHGAP5
- ARHGAP35/ARHGAP5 -| RHOA/101535305 [RHOA]
- CAPN2 -| TLN2/TLN1
- BCAR1 -> CRKL/CRK
- CRKL/CRK -> DOCK1; RAPGEF1; PXN
- RAPGEF1 -> RAP1A/RAP1B
- RAP1A/RAP1B -> MAPK8/MAPK9/MAPK10; BRAF
- BRAF phosphorylates MAP2K1
- DOCK1 -> RAC1 group
- PTEN -| PTK2 (dephosphorylation)
- PTEN -| Phosphatidylinositol-3,4,5-trisphosphate (dephosphorylation)
- Phosphatidylinositol-3,4,5-trisphosphate -> ILK; PDPK1; AKT1/AKT3/AKT2
- CDC42/101535581 [CDC42] -> PAK1 group
- CDC42/101535581 [CDC42] -> ACTG1/ACTB; RAC1 group (indirect effect)
- EGF group (EGF, PDGFB, VEGFA, VEGFB, PGF, VEGFD, VEGFC, PDGFD, PDGFC, IGF1, HGF) -> PDGFRA group (PDGFRA, ERBB2, IGF1R, PDGFRB, FLT1, FLT4, KDR, MET, 101519888 [FLT1])
- PDGFRA group -> SHC1 group; PTK2; PIK3CA group
- EMP1 --- PDGFRA group

## Genes
- LAMA4 (101516087): laminin subunit alpha-4 isoform X1 [K06241]
- PDGFRA (101516125): platelet-derived growth factor receptor alpha [K04363; EC 2.7.10.1]
- LAMA3 (101516330): laminin subunit alpha-3 isoform X1 [K06240]
- RAP1A (101516340): ras-related protein Rap-1A [K04353]
- PDGFRB (101516431): platelet-derived growth factor receptor beta isoform X1 [K05089; EC 2.7.10.1]
- ITGA9 (101516513): integrin alpha-9 [K06585]
- ITGB1 (101516514): integrin beta-1 [K05719]
- ILK (101516762): integrin-linked protein kinase isoform X1 [K06272; EC 2.7.11.1]
- ITGA10 (101516820): integrin alpha-10 isoform X1 [K06586]
- SRC (101517070): proto-oncogene tyrosine-protein kinase Src isoform X2 [K05704; EC 2.7.10.2]
- FYN (101517134): tyrosine-protein kinase Fyn isoform X1 [K05703; EC 2.7.10.2]
- MYLK3 (101517477): myosin light chain kinase 3 [K00907; EC 2.7.11.18]
- 101517508: myosin regulatory light chain 2, smooth muscle minor isoform-like isoform X1 [K12757]
- BCL2 (101517543): apoptosis regulator Bcl-2 [K02161]
- PAK5 (101517756): serine/threonine-protein kinase PAK 5 [K05736; EC 2.7.11.1]
- TNXB (101517781): tenascin-X [K06252]
- PIK3R1 (101517982): phosphatidylinositol 3-kinase regulatory subunit alpha isoform X1 [K02649]
- RAP1B (101518056): ras-related protein Rap-1b isoform X1 [K07836]
- ACTG1 (101518086): actin, cytoplasmic 2 [K05692]
- EMP2 (101518147): epithelial membrane protein 2 [K26256]
- RELN (101518161): reelin [K06249; EC 3.4.21.-]
- CAV2 (101518247): caveolin-2 isoform X1 [K12958]
- CAV1 (101518490): caveolin-1 isoform X1 [K06278]
- MAPK8 (101518695): mitogen-activated protein kinase 8 [K04440; EC 2.7.11.24]
- COL9A2 (101518721): collagen alpha-2(IX) chain [K08131]
- COL2A1 (101518739): collagen alpha-1(II) chain isoform X1 [K19719]
- AKT1 (101519021): RAC-alpha serine/threonine-protein kinase [K04456; EC 2.7.11.1]
- CRKL (101519209): crk-like protein [K04438]
- ACTN1 (101519262): alpha-actinin-1 isoform X1 [K05699]
- PIK3CA (101519449): phosphatidylinositol 4,5-bisphosphate 3-kinase catalytic subunit alpha isoform [K00922; EC 2.7.1.153]
- ACTN4 (101519558): alpha-actinin-4 isoform X1 [K05699]
- 101519888: vascular endothelial growth factor receptor kdr-like [K05096; EC 2.7.10.1]
- VASP (101520387): vasodilator-stimulated phosphoprotein [K06274]
- RASGRF1 (101520550): ras-specific guanine nucleotide-releasing factor 1 [K04349]
- ITGA2B (101520786): integrin alpha-IIb [K06476]
- PAK2 (101520957): serine/threonine-protein kinase PAK 2 isoform X1 [K04410; EC 2.7.11.1]
- VEGFB (101521183): vascular endothelial growth factor B isoform X1 [K16858]
- ZYX (101521262): zyxin isoform X1 [K06273]
- THBS1 (101521365): thrombospondin-1 [K16857]
- LAMA1 (101521451): laminin subunit alpha-1 [K05637]
- JUN (101521685): transcription factor AP-1 [K04448]
- COMP (101521997): cartilage oligomeric matrix protein [K04659]
- SHC2 (101522080): SHC-transforming protein 2 [K17447]
- MYL7 (101522199): myosin regulatory light chain 2, atrial isoform [K12754]
- PPP1CB (101522201): serine/threonine-protein phosphatase PP1-beta catalytic subunit isoform X1 [K06269; EC 3.1.3.16]
- SHC3 (101522287): SHC-transforming protein 3 [K17448]
- ITGB7 (101522465): integrin beta-7 [K06590]
- BCAR1 (101522546): breast cancer anti-estrogen resistance protein 1 [K05726]
- RAPGEF1 (101522659): rap guanine nucleotide exchange factor 1 [K06277]
- PDGFB (101522887): platelet-derived growth factor subunit B [K17386]
- VEGFA (101523058): vascular endothelial growth factor A isoform X1 [K05448]
- LAMC2 (101523170): laminin subunit gamma-2 [K06246]
- PXN (101523218): paxillin isoform X1 [K05760]
- LAMA2 (101523287): laminin subunit alpha-2 [K05637]
- EMP1 (101523383): epithelial membrane protein 1 [K26255]
- LAMC1 (101523409): laminin subunit gamma-1 [K05635]
- PRKCB (101523439): protein kinase C beta type isoform X1 [K19662; EC 2.7.11.13]
- THBS4 (101523524): thrombospondin-4 [K04659]
- PRKCA (101523549): protein kinase C alpha type [K02677; EC 2.7.11.13]
- PPP1R12B (101523577): protein phosphatase 1 regulatory subunit 12B isoform X2 [K12329]
- LAMC3 (101523632): laminin subunit gamma-3 [K06247]
- PAK4 (101523798): serine/threonine-protein kinase PAK 4 isoform X1 [K05734; EC 2.7.11.1]
- VAV1 (101523885): proto-oncogene vav [K05730]
- COL9A1 (101523908): collagen alpha-1(IX) chain [K08131]
- LAMB2 (101523913): laminin subunit beta-2 [K06243]
- ITGB8 (101523918): integrin beta-8 [K06591]
- ITGB4 (101524034): integrin beta-4 isoform X1 [K06525]
- FN1 (101524206): fibronectin isoform X1 [K05717]
- PIP5K1C (101524273): phosphatidylinositol 4-phosphate 5-kinase type-1 gamma [K00889; EC 2.7.1.68]
- FLNA (101524600): filamin-A isoform X1 [K04437]
- MAPK9 (101524844): mitogen-activated protein kinase 9 isoform X1 [K04440; EC 2.7.11.24]
- COL6A5 (101525041): collagen alpha-5(VI) chain [K06238]
- ACTB (101525072): actin, cytoplasmic 1 [K05692]
- PPP1CA (101525073): serine/threonine-protein phosphatase PP1-alpha catalytic subunit isoform X1 [K06269; EC 3.1.3.16]
- RHOA (101525255): transforming protein RhoA isoform X1 [K04513]
- COL6A6 (101525278): collagen alpha-6(VI) chain [K06238]
- TNR (101525305): tenascin-R isoform X1 [K06252]
- ITGB5 (101525317): integrin beta-5 [K06588]
- SOS2 (101525349): son of sevenless homolog 2 isoform X1 [K03099]
- 101525427: mitogen-activated protein kinase 1 [K04371; EC 2.7.11.24]
- TLN2 (101525478): talin-2 [K06271]
- PARVA (101525699): alpha-parvin isoform X1 [K06275]
- KDR (101525767): vascular endothelial growth factor receptor 2 isoform X2 [K05098; EC 2.7.10.1]
- AKT3 (101525801): RAC-gamma serine/threonine-protein kinase isoform X1 [K04456; EC 2.7.11.1]
- ITGA1 (101525898): integrin alpha-1 [K06480]
- ITGB6 (101525955): integrin beta-6 isoform X1 [K06589]
- IGF1 (101526004): insulin-like growth factor I isoform X2 [K05459]
- COL4A3 (101526036): collagen alpha-3(IV) chain [K06237]
- MYLK (101526040): myosin light chain kinase, smooth muscle isoform X1 [K00907; EC 2.7.11.18]
- CAV3 (101526057): caveolin-3 [K12959]
- ITGA2 (101526149): integrin alpha-2 [K06481]
- DIAPH1 (101526160): protein diaphanous homolog 1 isoform X1 [K05740]
- BRAF (101526188): serine/threonine-protein kinase B-raf isoform X2 [K04365; EC 2.7.11.1]
- COL4A4 (101526282): collagen alpha-4(IV) chain [K06237]
- ITGA5 (101526395): integrin alpha-5 [K06484]
- BIRC2 (101526404): baculoviral IAP repeat-containing protein 2 [K16060]
- COL4A2 (101526619): collagen alpha-2(IV) chain [K06237]
- MYLK2 (101526659): myosin light chain kinase 2, skeletal/cardiac muscle [K00907; EC 2.7.11.18]
- COL4A1 (101526852): collagen alpha-1(IV) chain [K06237]
- MYLK4 (101526925): myosin light chain kinase family member 4 [K00907; EC 2.7.11.18]
- CRK (101527001): adapter molecule crk isoform X1 [K04438]
- PAK1 (101527484): serine/threonine-protein kinase PAK 1 isoform X1 [K04409; EC 2.7.11.1]
- 101527518: ras-related C3 botulinum toxin substrate 1-like [K04392]
- ERBB2 (101527578): receptor tyrosine-protein kinase erbB-2 isoform X4 [K05083; EC 2.7.10.1]
- PIP5K1B (101527580): phosphatidylinositol 4-phosphate 5-kinase type-1 beta [K00889; EC 2.7.1.68]
- LAMB3 (101527612): laminin subunit beta-3 [K06244]
- PTK2 (101527700): focal adhesion kinase 1 isoform X21 [K05725; EC 2.7.10.2]
- PGF (101527710): placenta growth factor [K16859]
- CHAD (101527736): chondroadherin [K06248]
- COL4A6 (101527820): collagen alpha-6(IV) chain [K06237]
- PIK3R3 (101528030): phosphatidylinositol 3-kinase regulatory subunit gamma isoform X1 [K02649]
- COL4A5 (101528071): collagen alpha-5(IV) chain [K06237]
- CCND2 (101528096): G1/S-specific cyclin-D2 [K10151]
- SPP1 (101528242): osteopontin [K06250]
- FLNB (101528456): filamin-B isoform X1 [K27392]
- PDPK1 (101528473): 3-phosphoinositide-dependent protein kinase 1 [K06276; EC 2.7.11.1]
- 101528760: collagen type IX alpha [K08131]
- CTNNB1 (101528934): catenin beta-1 isoform X1 [K02105]
- PPP1R12A (101529033): protein phosphatase 1 regulatory subunit 12A isoform X1 [K06270]
- PDGFD (101529042): platelet-derived growth factor D isoform X1 [K05450]
- SHC1 (101529134): SHC-transforming protein 1 isoform X1 [K06279]
- THBS2 (101529159): thrombospondin-2 [K04659]
- IBSP (101529212): integrin binding sialoprotein [K06253]
- COL1A1 (101529215): collagen alpha-1(I) chain [K06236]
- PDGFC (101529308): platelet-derived growth factor C [K05450]
- BIRC3 (101529445): baculoviral IAP repeat-containing protein 3 [K16060]
- RAC3 (101529472): ras-related C3 botulinum toxin substrate 3 [K07861]
- TNC (101529725): tenascin isoform X2 [K06252]
- PAK6 (101529832): serine/threonine-protein kinase PAK 6 isoform X1 [K05735; EC 2.7.11.1]
- VCL (101529934): vinculin isoform X1 [K05700]
- PTEN (101529935): phosphatidylinositol 3,4,5-trisphosphate 3-phosphatase and dual-specificity protein phosphatase PTEN [K01110; EC 3.1.3.16, 3.1.3.48, 3.1.3.67]
- VWF (101530065): von Willebrand factor [K03900]
- ITGA6 (101530070): integrin alpha-6 isoform X1 [K06485]
- ITGA4 (101530158): LOW QUALITY PROTEIN: integrin alpha-4 [K06483]
- PARVB (101530210): beta-parvin isoform X1 [K06275]
- ITGA3 (101530218): integrin alpha-3 isoform X1 [K06482]
- XIAP (101530290): E3 ubiquitin-protein ligase XIAP [K04725; EC 2.3.2.27]
- ELK1 (101530378): ETS domain-containing protein Elk-1 [K04375]
- ITGA11 (101530576): integrin alpha-11 [K06587]
- MAPK3 (101530701): mitogen-activated protein kinase 3 isoform X1 [K04371; EC 2.7.11.24]
- ROCK1 (101530829): rho-associated protein kinase 1 [K04514; EC 2.7.11.39]
- VAV3 (101530917): guanine nucleotide exchange factor VAV3 isoform X2 [K05730]
- GRB2 (101531037): growth factor receptor-bound protein 2 isoform X1 [K04364]
- PAK3 (101531364): serine/threonine-protein kinase PAK 3 isoform X1 [K05733; EC 2.7.11.1]
- VAV2 (101531375): guanine nucleotide exchange factor VAV2 [K05730]
- MAPK10 (101531453): mitogen-activated protein kinase 10 isoform X1 [K04440; EC 2.7.11.24]
- CCND1 (101531631): G1/S-specific cyclin-D1 isoform X2 [K04503]
- HRAS (101531636): GTPase HRas [K02833]
- COL6A2 (101531684): collagen alpha-2(VI) chain [K06238]
- VEGFD (101531698): vascular endothelial growth factor D [K05449]
- 101531703: laminin, beta 1 [K05636]
- TNN (101531844): tenascin-N [K06252]
- COL6A1 (101531922): collagen alpha-1(VI) chain [K06238]
- RAC2 (101531979): ras-related C3 botulinum toxin substrate 2 isoform X1 [K07860]
- THBS3 (101532148): thrombospondin-3 isoform X1 [K04659]
- PIK3R2 (101532354): phosphatidylinositol 3-kinase regulatory subunit beta [K02649]
- COL1A2 (101532362): collagen alpha-2(I) chain [K06236]
- FLT4 (101532426): vascular endothelial growth factor receptor 3 [K05097; EC 2.7.10.1]
- RAC1 (101532428): ras-related C3 botulinum toxin substrate 1 [K04392]
- ARHGAP5 (101532446): rho GTPase-activating protein 5 [K13709]
- CDC42 (101532470): cell division control protein 42 homolog isoform X1 [K04393]
- CAPN2 (101532667): calpain-2 catalytic subunit [K03853; EC 3.4.22.53]
- 101532669: LOW QUALITY PROTEIN: integrin beta-1-like [K05719]
- PIK3CB (101533024): phosphatidylinositol 4,5-bisphosphate 3-kinase catalytic subunit beta isoform [K00922; EC 2.7.1.153]
- MYL2 (101533043): myosin regulatory light chain 2, ventricular/cardiac muscle isoform [K10351]
- 101533077: myosin regulatory light polypeptide 9 isoform X1 [K12757]
- TLN1 (101533159): talin-1 [K06271]
- LAMA5 (101533176): laminin subunit alpha-5 [K06240]
- PPP1CC (101533284): serine/threonine-protein phosphatase PP1-gamma catalytic subunit isoform X1 [K06269; EC 3.1.3.16]
- AKT2 (101533296): RAC-beta serine/threonine-protein kinase [K04456; EC 2.7.11.1]
- PIP5K1A (101533422): phosphatidylinositol 4-phosphate 5-kinase type-1 alpha [K00889; EC 2.7.1.68]
- 101533474: myosin regulatory light polypeptide 9 isoform X1 [K12757]
- MAP2K1 (101533612): dual specificity mitogen-activated protein kinase kinase 1 [K04368; EC 2.7.12.2]
- PPP1R12C (101533680): LOW QUALITY PROTEIN: protein phosphatase 1 regulatory subunit 12C [K17457]
- GSK3B (101533693): glycogen synthase kinase-3 beta isoform X1 [K03083; EC 2.7.11.26]
- PIK3CD (101533851): phosphatidylinositol 4,5-bisphosphate 3-kinase catalytic subunit delta isoform isoform X3 [K00922; EC 2.7.1.153]
- FLT1 (101533860): vascular endothelial growth factor receptor 1 [K05096; EC 2.7.10.1]
- ROCK2 (101533973): rho-associated protein kinase 2 [K17388; EC 2.7.11.39]
- ITGA7 (101533998): integrin alpha-7 isoform X1 [K06583]
- PARVG (101534072): gamma-parvin [K06275]
- RAF1 (101534290): RAF proto-oncogene serine/threonine-protein kinase isoform X2 [K04366; EC 2.7.11.1]
- BAD (101534340): bcl2-associated agonist of cell death [K02158]
- SOS1 (101534610): son of sevenless homolog 1 isoform X1 [K03099]
- PRKCG (101534827): protein kinase C gamma type isoform X1 [K19663; EC 2.7.11.13]
- COL9A3 (101534862): collagen alpha-3(IX) chain [K08131]
- MET (101535058): hepatocyte growth factor receptor [K05099; EC 2.7.10.1]
- ITGAV (101535157): integrin alpha-V [K06487]
- VEGFC (101535171): vascular endothelial growth factor C [K05449]
- MYL10 (101535208): myosin regulatory light chain 10 [K12756]
- CCND3 (101535218): G1/S-specific cyclin-D3 isoform X1 [K10152]
- MYL9 (101535284): myosin regulatory light polypeptide 9 isoform X1 [K12755]
- 101535305: transforming protein RhoA-like isoform X1 [K04513]
- IGF1R (101535483): insulin-like growth factor 1 receptor isoform X1 [K05087; EC 2.7.10.1]
- COL6A3 (101535575): collagen alpha-3(VI) chain [K06238]
- 101535581: cell division control protein 42 homolog [K04393]
- ARHGAP35 (101535885): rho GTPase-activating protein 35 [K05732]
- ITGB3 (101535964): integrin beta-3 [K06493]
- SHC4 (101535980): SHC-transforming protein 4 [K17449]
- EGF (101536206): pro-epidermal growth factor [K04357]
- ITGA8 (101536231): integrin alpha-8 [K06584]
- HGF (101536351): hepatocyte growth factor isoform X1 [K05460]
- MYL11 (101536586): myosin regulatory light chain 2, skeletal muscle isoform isoform X1 [K12758]
- DOCK1 (105941538): dedicator of cytokinesis protein 1 [K13708]
- VTN (105942284): vitronectin [K06251]
- 118758092: laminin, alpha 3/5 [K06240]

## Compounds on the reference map, across all species
1-Phosphatidyl-D-myo-inositol 4,5-bisphosphate; Phosphatidylinositol-3,4,5-trisphosphate

## Related pathways
- MAPK signaling pathway; Cytokine-cytokine receptor interaction; Phosphatidylinositol signaling system; Cell cycle; PI3K-Akt signaling pathway; Wnt signaling pathway; ECM-receptor interaction; Regulation of actin cytoskeleton
